Pyruvate metabolism - Parasphingorhabdus halotolerans
KEGG pathway phao00620
Organism: Parasphingorhabdus halotolerans (Prokaryotes > Bacteria > Alphaproteobacteria > Parasphingorhabdus)
The steps and any description are KEGG's general ones. This genome's genes are matched to them by orthology.
Class: Metabolism > Carbohydrate metabolism

CAM (Crassulacean acid metabolism), dark (module M00168, complete in this genome)
1. Phosphoenolpyruvate + CO2 => Oxaloacetate. Orthophosphate + Oxaloacetate <=> H2O + Phosphoenolpyruvate + CO2 (R00345, EC 4.1.1.31). Catalysed by phosphoenolpyruvate carboxylase: ppc (HF685_14915).
2. Oxaloacetate <=> (S)-Malate. (S)-Malate + NAD+ <=> Oxaloacetate + NADH + H+ (R00342, EC 1.1.1.37). Catalysed by malate dehydrogenase: mdh (HF685_10005).

CAM (Crassulacean acid metabolism), light (module M00169, complete in this genome)
1. (S)-Malate <=> Pyruvate + CO2. (S)-Malate + NADP+ <=> Pyruvate + CO2 + NADPH + H+ (R00216, EC 1.1.1.40). Catalysed by malate dehydrogenase (oxaloacetate-decarboxylating)(NADP+): HF685_15260.
2. Pyruvate <=> Phosphoenolpyruvate. ATP + Pyruvate + Orthophosphate <=> AMP + Phosphoenolpyruvate + Diphosphate (R00206, EC 2.7.9.1). Catalysed by pyruvate, orthophosphate dikinase: HF685_02985.

Further reactions
* Pyruvate <=> Acetyl-CoA. 2 Reduced ferredoxin + Acetyl-CoA + CO2 + 2 H+ <=> 2 Oxidized ferredoxin + Pyruvate + CoA (R01196, EC 1.2.7.11). Catalysed by 2-oxoglutarate/2-oxoacid ferredoxin oxidoreductase subunit alpha: HF685_00280; 2-oxoglutarate/2-oxoacid ferredoxin oxidoreductase subunit beta: HF685_00285.
* Pyruvate + Thiamin diphosphate => 2-(alpha-Hydroxyethyl)thiamine diphosphate. Pyruvate + Thiamin diphosphate <=> 2-(alpha-Hydroxyethyl)thiamine diphosphate + CO2 (R00014, EC 1.2.4.1). Catalysed by pyruvate dehydrogenase E1 component subunit alpha: pdhA (HF685_01795); pyruvate dehydrogenase E1 component subunit beta: HF685_01800; pyruvate dehydrogenase E1 component: HF685_04985.
* 2-(alpha-Hydroxyethyl)thiamine diphosphate + Enzyme N6-(lipoyl)lysine <=> [Dihydrolipoyllysine-residue acetyltransferase] S-acetyldihydrolipoyllysine + Thiamin diphosphate (R03270, EC 1.2.4.1). Catalysed by pyruvate dehydrogenase E1 component subunit alpha: pdhA; pyruvate dehydrogenase E1 component subunit beta: HF685_01800; pyruvate dehydrogenase E1 component: HF685_04985.
* Enzyme N6-(dihydrolipoyl)lysine <=> Enzyme N6-(lipoyl)lysine. Enzyme N6-(dihydrolipoyl)lysine + NAD+ <=> Enzyme N6-(lipoyl)lysine + NADH + H+ (R07618, EC 1.8.1.4). Catalysed by dihydrolipoyl dehydrogenase: lpdA (HF685_02265).
* Acetate <=> Acetyl adenylate. ATP + Acetate <=> Diphosphate + Acetyl adenylate (R00316, EC 6.2.1.1). Catalysed by acetyl-CoA synthetase: acs (HF685_11190).
* Acetyl adenylate <=> Acetyl-CoA. Acetyl adenylate + CoA <=> AMP + Acetyl-CoA (R00236, EC 6.2.1.1). Catalysed by acetyl-CoA synthetase: acs.
* Acetyl-CoA => Acetoacetyl-CoA. 2 Acetyl-CoA <=> CoA + Acetoacetyl-CoA (R00238, EC 2.3.1.9). Catalysed by acetyl-CoA C-acetyltransferase: HF685_03915, HF685_05580, HF685_09165, HF685_10690, HF685_12205, HF685_12240, HF685_14015.
* Acetyl-CoA => (S)-Malate. (S)-Malate + CoA <=> Acetyl-CoA + H2O + Glyoxylate (R00472, EC 2.3.3.9). Catalysed by malate synthase: HF685_15790.
* Acetyl-CoA => Malonyl-CoA. ATP + Acetyl-CoA + HCO3- <=> ADP + Orthophosphate + Malonyl-CoA (R00742, EC 6.4.1.2). Catalysed by acetyl-CoA carboxylase, biotin carboxylase subunit: accC (HF685_12700); acetyl-CoA carboxylase carboxyl transferase subunit alpha: HF685_06305; acetyl-CoA carboxylase carboxyl transferase subunit beta: HF685_00435; acetyl-CoA carboxylase biotin carboxyl carrier protein: accB (HF685_12705).
* Acetyl-CoA => alpha-Isopropylmalate. alpha-Isopropylmalate + CoA <=> Acetyl-CoA + 3-Methyl-2-oxobutanoic acid + H2O (R01213, EC 2.3.3.13). Catalysed by 2-isopropylmalate synthase: leuA (HF685_02885).
* Oxaloacetate <=> Phosphoenolpyruvate. ATP + Oxaloacetate <=> ADP + Phosphoenolpyruvate + CO2 (R00341, EC 4.1.1.49). Catalysed by phosphoenolpyruvate carboxykinase (ATP): HF685_03175.
* (S)-Malate <=> Fumarate. (S)-Malate <=> Fumarate + H2O (R01082, EC 4.2.1.2). Catalysed by fumarate hydratase, class I: HF685_07105; fumarate hydratase, class II: fumC (HF685_05720).
* (S)-Lactate => Pyruvate. (S)-Lactate + 2 Ferricytochrome c <=> Pyruvate + 2 Ferrocytochrome c + 2 H+ (R00196, EC 1.1.2.3). Catalysed by L-lactate dehydrogenase (cytochrome): HF685_04230.
* Acetaldehyde <=> Acetyl-CoA. Acetaldehyde + CoA + NAD+ <=> Acetyl-CoA + NADH + H+ (R00228, EC 1.2.1.10). Catalysed by acetaldehyde dehydrogenase: HF685_05515.
* Acetaldehyde <=> Acetate. Acetaldehyde + NAD+ + H2O <=> Acetate + NADH + H+ (R00710, EC 1.2.1.3). Catalysed by aldehyde dehydrogenase (NAD+): HF685_05265, HF685_15215.
* Ethanol <=> Acetaldehyde. Ethanol + NAD+ <=> Acetaldehyde + NADH + H+ (R00754, EC 1.1.1.1). Catalysed by S-(hydroxymethyl)glutathione dehydrogenase / alcohol dehydrogenase: HF685_05070, HF685_07805.
* (R)-S-Lactoylglutathione => (R)-Lactate. (R)-S-Lactoylglutathione + H2O <=> Glutathione + (R)-Lactate (R01736, EC 3.1.2.6). Catalysed by hydroxyacylglutathione hydrolase: gloB (HF685_06075), HF685_09110.
* (R)-S-Lactoylglutathione <=> Methylglyoxal. (R)-S-Lactoylglutathione <=> Glutathione + Methylglyoxal (R02530, EC 4.4.1.5). Catalysed by lactoylglutathione lyase: HF685_06080.

Compounds on the reference map, across all species
Pyruvate; Acetyl-CoA; Acetate; Oxaloacetate; Succinate; Formate; Thiamin diphosphate; Phosphoenolpyruvate; Malonyl-CoA; Acetaldehyde; Fumarate; (S)-Malate; (S)-Lactate; Acetyl phosphate; (R)-Lactate; Acetoacetyl-CoA; (S)-Lactaldehyde; Ethanol; Methylglyoxal; (R)-Lactaldehyde; (R)-2-Hydroxybutane-1,2,4-tricarboxylate; (R)-2-Ethylmalate; alpha-Isopropylmalate; Acetylenedicarboxylate; (R)-S-Lactoylglutathione; 2-Hydroxyethylenedicarboxylate; 2-(alpha-Hydroxyethyl)thiamine diphosphate; Acetyl adenylate; 2-Propylmalate; Enzyme N6-(lipoyl)lysine; Enzyme N6-(dihydrolipoyl)lysine; [Dihydrolipoyllysine-residue acetyltransferase] S-acetyldihydrolipoyllysine

Modules complete in this genome
* CAM (Crassulacean acid metabolism), dark (M00168)
* CAM (Crassulacean acid metabolism), light (M00169)

Related pathways
* Glycolysis / Gluconeogenesis; Citrate cycle (TCA cycle); Fatty acid biosynthesis; Alanine, aspartate and glutamate metabolism; Glycine, serine and threonine metabolism; Valine, leucine and isoleucine biosynthesis; Lysine biosynthesis; Glyoxylate and dicarboxylate metabolism; Propanoate metabolism; Butanoate metabolism; Nicotinate and nicotinamide metabolism
